Prephenate biosynthesis in Klebsiella pneumoniae subsp. ozaenae

Class: Metabolic intermediate biosynthesis. Proteins placed by automatic annotation (unreviewed entries).

Sub-pathway: prephenate from chorismate
Step 1 of 1: chorismate mutase (EC 5.4.99.5); prephenate dehydrogenase (EC 1.3.1.12). Genes: tyrA (NCTC5050_01081, A0A377Z771)
  chorismate = prephenate [RHEA:13897]
  prephenate + NAD(+) = 3-(4-hydroxyphenyl)pyruvate + CO2 + NADH [RHEA:13869]
Step 1 of 1: chorismate mutase (EC 5.4.99.5); prephenate dehydratase (EC 4.2.1.51). Genes: pheA (NCTC5050_01083, A0A377ZAQ0)
  chorismate = prephenate [RHEA:13897]
  prephenate + H(+) = 3-phenylpyruvate + CO2 + H2O [RHEA:21648]
